Peptidoglycan biosynthesis in Bifidobacterium actinocoloniiforme DSM 22766

Class: Cell wall biogenesis. Proteins placed by automatic annotation (unreviewed entries).

Member: D-alanine--D-alanine ligase (EC 6.3.2.4). Genes: ddl (BACT_0276, A0A086YYU4), ddl (BACT_1483, A0A086Z2M6)
  2 D-alanine + ATP = D-alanyl-D-alanine + ADP + phosphate + H(+) [RHEA:11224]
Member: UDP-N-acetylmuramate dehydrogenase (EC 1.3.1.98). Genes: murB (BACT_0206, A0A086YYM4)
  UDP-N-acetyl-alpha-D-muramate + NADP(+) = UDP-N-acetyl-3-O-(1-carboxyvinyl)-alpha-D-glucosamine + NADPH + H(+) [RHEA:12248]
Member: glutamate racemase (EC 5.1.1.3). Genes: murI (BACT_0422, A0A086YZM2)
  L-glutamate = D-glutamate [RHEA:12813]
Member: UDP-N-acetylmuramoyl-L-alanine--D-glutamate ligase (EC 6.3.2.9). Genes: murD (BACT_0470, A0A086YZS0)
  UDP-N-acetyl-alpha-D-muramoyl-L-alanine + D-glutamate + ATP = UDP-N-acetyl-alpha-D-muramoyl-L-alanyl-D-glutamate + ADP + phosphate + H(+) [RHEA:16429]
Member: UDP-N-acetylglucosamine 1-carboxyvinyltransferase (EC 2.5.1.7). Genes: murA (BACT_0273, A0A086YYU1)
  phosphoenolpyruvate + UDP-N-acetyl-alpha-D-glucosamine = UDP-N-acetyl-3-O-(1-carboxyvinyl)-alpha-D-glucosamine + phosphate [RHEA:18681]
Member: UDP-N-acetylmuramate--L-alanine ligase (EC 6.3.2.8). Genes: murC (BACT_0473, A0A086YZS3)
  UDP-N-acetyl-alpha-D-muramate + L-alanine + ATP = UDP-N-acetyl-alpha-D-muramoyl-L-alanine + ADP + phosphate + H(+) [RHEA:23372]
Member: UDP-N-acetylmuramoyl-tripeptide--D-alanyl-D-alanine ligase (EC 6.3.2.10). Genes: murF (BACT_0468, A0A086YZR8)
  D-alanyl-D-alanine + UDP-N-acetyl-alpha-D-muramoyl-L-alanyl-gamma-D-glutamyl-meso-2,6-diaminopimelate + ATP = UDP-N-acetyl-alpha-D-muramoyl-L-alanyl-gamma-D-glutamyl-meso-2,6-diaminopimeloyl-D-alanyl-D-alanine + ADP + phosphate + H(+) [RHEA:28374]
Member: phospho-N-acetylmuramoyl-pentapeptide-transferase (EC 2.7.8.13). Genes: mraY (BACT_0469, A0A086YZR9)
  UDP-N-acetyl-alpha-D-muramoyl-L-alanyl-gamma-D-glutamyl-meso-2,6-diaminopimeloyl-D-alanyl-D-alanine + di-trans,octa-cis-undecaprenyl phosphate = di-trans,octa-cis-undecaprenyl diphospho-N-acetyl-alpha-D-muramoyl-L-alanyl-D-glutamyl-meso-2,6-diaminopimeloyl-D-alanyl-D-alanine + UMP [RHEA:28386]
Member: undecaprenyldiphospho-muramoylpentapeptide beta-N-acetylglucosaminyltransferase (EC 2.4.1.227). Genes: murG (BACT_0472, A0A086YZS2)
  di-trans,octa-cis-undecaprenyl diphospho-N-acetyl-alpha-D-muramoyl-L-alanyl-D-glutamyl-meso-2,6-diaminopimeloyl-D-alanyl-D-alanine + UDP-N-acetyl-alpha-D-glucosamine = di-trans,octa-cis-undecaprenyl diphospho-[N-acetyl-alpha-D-glucosaminyl-(1->4)]-N-acetyl-alpha-D-muramoyl-L-alanyl-D-glutamyl-meso-2,6-diaminopimeloyl-D-alanyl-D-alanine + UDP + H(+) [RHEA:31227]
Member: lipid II isoglutaminyl synthase (glutamine-hydrolyzing) (EC 6.3.5.13); glutaminase (EC 3.5.1.2). Genes: gatD (BACT_1387, A0A086Z2D3)
  beta-D-GlcNAc-(1->4)-Mur2Ac(oyl-L-Ala-gamma-D-Glu-L-Lys-D-Ala-D-Ala)-di-trans,octa-cis-undecaprenyl diphosphate + L-glutamine + ATP + H2O = beta-D-GlcNAc-(1->4)-Mur2Ac(oyl-L-Ala-D-isoglutaminyl-L-Lys-D-Ala-D-Ala)-di-trans,octa-cis-undecaprenyl diphosphate + L-glutamate + ADP + phosphate + H(+) [RHEA:57928]
  L-glutamine + H2O = L-glutamate + NH4(+) [RHEA:15889]
Member: lipid II isoglutaminyl synthase (glutamine-hydrolyzing) (EC 6.3.5.13). Genes: murT (BACT_1388, A0A086Z2D4)
  beta-D-GlcNAc-(1->4)-Mur2Ac(oyl-L-Ala-gamma-D-Glu-L-Lys-D-Ala-D-Ala)-di-trans,octa-cis-undecaprenyl diphosphate + L-glutamine + ATP + H2O = beta-D-GlcNAc-(1->4)-Mur2Ac(oyl-L-Ala-D-isoglutaminyl-L-Lys-D-Ala-D-Ala)-di-trans,octa-cis-undecaprenyl diphosphate + L-glutamate + ADP + phosphate + H(+) [RHEA:57928]
  beta-D-GlcNAc-(1->4)-Mur2Ac(oyl-L-Ala-gamma-D-O-P-Glu-L-Lys-D-Ala-D-Ala)-di-trans,octa-cis-undecaprenyl diphosphate + NH4(+) = beta-D-GlcNAc-(1->4)-Mur2Ac(oyl-L-Ala-D-isoglutaminyl-L-Lys-D-Ala-D-Ala)-di-trans,octa-cis-undecaprenyl diphosphate + phosphate + H(+) [RHEA:57932]
  beta-D-GlcNAc-(1->4)-Mur2Ac(oyl-L-Ala-gamma-D-Glu-L-Lys-D-Ala-D-Ala)-di-trans,octa-cis-undecaprenyl diphosphate + ATP = beta-D-GlcNAc-(1->4)-Mur2Ac(oyl-L-Ala-gamma-D-O-P-Glu-L-Lys-D-Ala-D-Ala)-di-trans,octa-cis-undecaprenyl diphosphate + ADP [RHEA:59488]
Other members. Genes: BACT_0335 (A0A086YZD5), BACT_0893 (A0A086Z0Z1)
